Isopentenyl diphosphate biosynthesis via DXP pathway in Sphingomonas paeninsulae

Class: Isoprenoid biosynthesis. Proteins placed by automatic annotation (unreviewed entries).

Sub-pathway: isopentenyl diphosphate from 1-deoxy-D-xylulose 5-phosphate
Step 1 of 6: 1-deoxy-D-xylulose-5-phosphate reductoisomerase (EC 1.1.1.267). Genes: dxr (D3Y57_06070, A0A494T8G2)
  2-C-methyl-D-erythritol 4-phosphate + NADP(+) = 1-deoxy-D-xylulose 5-phosphate + NADPH + H(+) [RHEA:13717]
Step 3 of 6: 4-(cytidine 5'-diphospho)-2-C-methyl-D-erythritol kinase (EC 2.7.1.148). Genes: ispE (D3Y57_18470, A0A494TDG5)
  4-CDP-2-C-methyl-D-erythritol + ATP = 4-CDP-2-C-methyl-D-erythritol 2-phosphate + ADP + H(+) [RHEA:18437]
Step 4 of 6: 2-C-methyl-D-erythritol 2,4-cyclodiphosphate synthase (EC 4.6.1.12); 2-C-methyl-D-erythritol 4-phosphate cytidylyltransferase (EC 2.7.7.60). Genes: ispDF (D3Y57_06360, A0A494TIQ8)
  4-CDP-2-C-methyl-D-erythritol 2-phosphate = 2-C-methyl-D-erythritol 2,4-cyclic diphosphate + CMP [RHEA:23864]
  2-C-methyl-D-erythritol 4-phosphate + CTP + H(+) = 4-CDP-2-C-methyl-D-erythritol + diphosphate [RHEA:13429]
Step 5 of 6: (E)-4-hydroxy-3-methylbut-2-enyl-diphosphate synthase (flavodoxin) (EC 1.17.7.3). Genes: ispG (D3Y57_13420, A0A494TBG1)
  (2E)-4-hydroxy-3-methylbut-2-enyl diphosphate + oxidized [flavodoxin] + H2O + 2 H(+) = 2-C-methyl-D-erythritol 2,4-cyclic diphosphate + reduced [flavodoxin] [RHEA:43604]
Step 6 of 6: 4-hydroxy-3-methylbut-2-enyl diphosphate reductase (EC 1.17.7.4). Genes: ispH (D3Y57_16530, A0A494TIR0)
  dimethylallyl diphosphate + 2 oxidized [2Fe-2S]-[ferredoxin] + H2O = (2E)-4-hydroxy-3-methylbut-2-enyl diphosphate + 2 reduced [2Fe-2S]-[ferredoxin] + 2 H(+) [RHEA:24825]
  isopentenyl diphosphate + 2 oxidized [2Fe-2S]-[ferredoxin] + H2O = (2E)-4-hydroxy-3-methylbut-2-enyl diphosphate + 2 reduced [2Fe-2S]-[ferredoxin] + 2 H(+) [RHEA:24488]
